seleno-amino acid detoxification and volatilization III

Organism: Corchorus capsularis
Source: CcapsularisCyc enzyme list, placed on PMN pathways by enzyme name (computationally predicted pathway/genome database)

Reaction steps:
1. L-selenocysteine + S-adenosyl-L-methionine => Se-methyl-L-selenocysteine + S-adenosyl-L-homocysteine + H+ (EC 2.1.1.280; RXN-11061)
   enzyme: selenocysteine methyltransferase, encoded by CCACVL1_14909, CCACVL1_29649, CCACVL1_22969
2. Se-methyl-L-selenocysteine + H2O => methaneselenol + pyruvate + ammonium (EC 4.4.1.11; RXN-11063)
   no enzyme is linked to this step in the database

Genes (3): CCACVL1_14909, CCACVL1_29649, CCACVL1_22969

Identifier: PWY-6933
Synonyms: Se volatilization III; Se-amino acid detoxification and volatilization III; selenium volatilization III; seleno-compound volatilization III; dimethyldiselenide biosynthesis; DMeDSe biosynthesis; DMDSe biosynthesis
Pathway class: Seleno-Amino Acid Detoxification
Linked pathways: L-selenocysteine -> seleno-amino acid biosynthesis (plants)
Evidence in the reference record: computational

Summary (from the reference record of this pathway):
General Background Selenium is an essential micronutrient for animals and humans but has not yet been proven to be an essential micronutrient for land plants [PMID 11683552, 16307305]. There is evidence, however, of Chlamydomonas proteins that contains a selenocysteine residue suggesting that algal species might also require Se0 [PMID 17105189, 12110581]. The health requirement of Se0 for humans and animals can be met by crops and forage plants that contain selenocompounds. Helianthus annuus among the oilseed crops was shown to be a good source for this micronutrient [PMID 15012198]. In addition, there is evidence that certain seleno-compounds, including selenomethylselenocysteine, have anti-carcinogenic properties [PMID 21213327, 14748935]. Despite its importance as a micronutrient, higher concentrations of Se0 are toxic to humans, other animals, and plants largely because transporters and enzymes involved in sulfur and sulfo-compound metabolism can often erroneously substitute Se0 for sulfur and can misincorporate seleno-amino acids into proteins [PMID 21913064, 12753978, 16661781]. In general, plants take up both selenate and selenite from soil. A series of reduction steps converts selenate to selenide / hydrogen selenide and this is assimilated into the seleno-amino acids selenocysteine and selenomethionine [PMID 19309459]. In Se accumulator plants, these seleno-amino acids may be modified to create organic seleno-compounds for storage. Seasonal weeds like Silene gallica and Avena sterilis ludoviciana along with perennial weeds like Cirsium arvense employ this strategy and accumulate high amounts of Se0 [PMID 19800657]. Se accumulation can help to protect plants against attacks by prairie dogs, insects, and fungi (see refs in [PMID 21628258]). Other plants, like Arabidopsis thaliana col generate seleno-compounds as well, but rather than storing them, they transform them into less toxic volatile compounds such as dimethyl diselenide (DMDSe) that can then be released from the plants [PMID 10759525]. This process is also called phytovolatilization [PMID 19656903]. While these strategies directly benefit the plants that employ them, they can also be put to use for the phytoremediation of seleniferous soils that contain dangerously high amounts of Se0. Numerous insights into endogenous seleno-compound metabolism in plants have been gained through efforts to engineer plants that show improved selenium phytoremediation abilities [PMID 15005814, 19800657, 19893365, 17445958, 10759525]. About this pathway To reduce the risk of misincorporating selenocysteine into proteins, this compound can be methylated to form the non-coding seleno-amino acid selenomethylselenocysteine. Some Se hyperaccumulating plants may contain very high levels of this compound. In addition Se-non-accumulators and accumulators may also further metabolize selenomethylselenocysteine to produce the volatile dimethyl diselenide. For example, this compound, and not dimethyl selenide appears to be the only seleno-volatile compound produced by the hyperaccumulator Astragalus bisulcatus whereas both are made by Brassica juncea [PMID 14671009]. The exact steps involved in this pathway have not been elucidated. It is possible that a series of reactions involving first a selenium methylselenocysteine selenoxide intermediate and then a methaneseleniol intermediate are required, similar to the enzymatic steps observed for dimethyldisulfide biosynthesis [PMID 16307305]. It is also possible that some of the selenocysteine can be shunted toward dimethyl selenide production if enzymes such as the bacterial thiopurine methyltransferase are found to occur in plants [PMID 12003960, 16307305]. Selenocysteine may also be used to form L-γ-glutamyl-Se-methylselenocysteine as this compound has been seen to accumulate in Arabidopsis over-expressing a selenocysteine methyltransferase enzyme and natively, in the hyperaccumulator Astragalus bisulcatus [PMID 5370015, 16307305].
